Dorso-ventral axis formation - Hippocampus comes (tiger tail seahorse)
KEGG pathway hcq04320
Organism: Hippocampus comes (tiger tail seahorse) (Eukaryotes > Animals > Fishes > other Teleostei)
Projected from a reference pathway through KEGG orthologs, so not all of it need apply to this organism.
Class: Organismal Systems > Development and regeneration

[Interactions and regulation (reference wiring, genes placed by orthology)]
Key: -> activation, -| inhibition, => induced expression, =| repressed expression, --- binding, -+- dissociation, ..> indirect effect, -/- lost interaction, ... state change.
egfra/109530291 [EGFR] -> grb2b
kras/109527013 [KRAS] --- grb2b
kras/109527013 [KRAS] -> braf
braf phosphorylates map2k1
map2k1 phosphorylates mapk3/mapk1
mapk3/mapk1 phosphorylates ets1
mapk3/mapk1 -| etv7/etv6

[Genes]
piwil1 (109511604): aubergine [K02156]
piwil2 (109524975): aubergine [K02156]
fmn2a (109509991): LOW QUALITY PROTEIN: formin-2-like [K02184]
fmn2b (109529324): formin-2 [K02184]
109520433: Notch 1 [K02599]
notch1b (109525191): Notch 1 [K02599]
cpeb4b (109512418): cytoplasmic polyadenylation element-binding protein [K02602]
cpeb2 (109520842): cytoplasmic polyadenylation element-binding protein [K02602]
cpeb3 (109523085): cytoplasmic polyadenylation element-binding protein [K02602]
cpeb1 (109526019): cytoplasmic polyadenylation element-binding protein [K02602]
cpeb4 (109529085): cytoplasmic polyadenylation element-binding protein [K02602]
ets1 (109512884): protein C-ets-1 isoform X1 [K02678]
etv7 (109528677): transcription factor ETV7 isoform X1 [K03211]
etv6 (109531851): transcription factor ETV6 isoform X1 [K03211]
egfra (109521299): epidermal growth factor receptor [K04361; EC 2.7.10.1]
109530291: melanoma receptor tyrosine-protein kinase-like isoform X1 [K04361; EC 2.7.10.1]
grb2b (109508473): growth factor receptor-bound protein 2 [K04364]
braf (109513640): serine/threonine-protein kinase B-raf isoform X1 [K04365; EC 2.7.11.1]
map2k1 (109519419): dual specificity mitogen-activated protein kinase kinase 1 [K04368; EC 2.7.12.2]
mapk3 (109514865): mitogen-activated protein kinase 1-like [K04371; EC 2.7.11.24]
mapk1 (109526913): mitogen-activated protein kinase 1 [K04371; EC 2.7.11.24]
109527013: GTPase HRas-like [K07827]
kras (109530437): GTPase KRas isoform X1 [K07827]
notch2 (109532314): Notch 2 [K20994]
notch3 (109519326): Notch 3 [K20995]
